AGORA2 Paeniclostridium sordellii E204: Biotin metabolism
Organism: Paeniclostridium sordellii E204
5 reactions and 7 genes.
Reactions are grouped by the subsystem they have in other AGORA2 strains.

- L-alanine + H+ + Pimeloyl-CoA <=> 8-Amino-7-oxononanoate + CO2 + CoA in the cytoplasm. 8-amino-7-oxononanoate synthase (EC 2.3.1.47), encoded by Paeniclostridium_sordellii_E204__.RAST.CDS.1865. MetaNetX MNXR733.
- 8-Amino-7-oxononanoate + S-Adenosyl-L-methionine <=> S-Adenosyl-4-methylthio-2-oxobutanoate + 7,8-Diaminononanoate in the cytoplasm. adenosylmethionine-8-amino-7-oxononanoate transaminase (EC 2.6.1.62), encoded by Paeniclostridium_sordellii_E204__.RAST.CDS.821. MetaNetX MNXR700.
- ATP + CO2 + 7,8-Diaminononanoate => ADP + Dethiobiotin + 3 H+ + phosphate in the cytoplasm. dethiobiotin synthase (EC 6.3.3.3), encoded by Paeniclostridium_sordellii_E204__.RAST.CDS.822. MetaNetX MNXR1455.
- S-Adenosyl-L-methionine + Dethiobiotin + Sulfur => Biotin + 5-Deoxyadenosine + H+ + L-methionine in the cytoplasm. Biotin synthase (EC 2.8.1.6), encoded by Paeniclostridium_sordellii_E204__.RAST.CDS.823. MetaNetX MNXR81823.
- Holocarboxylase (biotin covalent bound to Lys residue of apoC) + ATP + Bicarbonate => ADP + Carboxybiotin-carboxyl-carrier protein + H+ + phosphate in the cytoplasm. biotin-carboxyl-carrier-protein:carbon-dioxide ligase (ADP-forming), encoded by unknown gene and Paeniclostridium_sordellii_E204__.RAST.CDS.434 and Paeniclostridium_sordellii_E204__.RAST.CDS.435 and Paeniclostridium_sordellii_E204__.RAST.CDS.3195.

Genes: Paeniclostridium_sordellii_E204__.RAST.CDS.821, Paeniclostridium_sordellii_E204__.RAST.CDS.1865, Paeniclostridium_sordellii_E204__.RAST.CDS.434, Paeniclostridium_sordellii_E204__.RAST.CDS.435, Paeniclostridium_sordellii_E204__.RAST.CDS.3195, Paeniclostridium_sordellii_E204__.RAST.CDS.823, Paeniclostridium_sordellii_E204__.RAST.CDS.822